DUMP biosynthesis in Sugiyamaella lignohabitans

Class: Pyrimidine metabolism. Proteins placed by automatic annotation (unreviewed entries).

Sub-pathway: dUMP from dCTP (dUTP route)
Step 2 of 2: dUTP diphosphatase (EC 3.6.1.23). Genes: DUT1 (AWJ20_1173, A0A167DGM6)
  dUTP + H2O = dUMP + diphosphate + H(+) [RHEA:10248]
